Organism: Enterobius vermicularis. Proteins placed by automatic annotation (unreviewed entries).

Sub-pathway: orotate from (S)-dihydroorotate (quinone route)
Step 1 of 1: dihydroorotate dehydrogenase (quinone) (EC 1.3.5.2). Genes: EVEC_LOCUS3077 (A0A0N4V0D0)
  (S)-dihydroorotate + a quinone = orotate + a quinol [RHEA:30187]

Not placed at a step:
Other members. Genes: EVEC_LOCUS5768 (A0A0N4V796), EVEC_LOCUS10262 (A0A0N4VJB6)

Pathway: UMP biosynthesis via de novo pathway (pyrimidine metabolism) in Enterobius vermicularis.
